One subsystem of EMBL GEMs Lawsonia intracellularis PHE MN1 00, a genome-scale metabolic model of Lawsonia intracellularis PHE MN1 00: 7 reactions and 1 gene.
The model file names no subsystems; reactions are grouped by the subsystem or pathway that their identifiers have in BiGG, VMH, KEGG or MetaCyc, so a group may be only a fragment of its pathway.

- Flavin adenine dinucleotide reduced + O2 + 4-Hydroxyphenylacetate => Flavin adenine dinucleotide oxidized + H2O + 3-4-Dihydroxyphenylacetate in the cytosol. 4 hydroxyphenylacetate 3 monooxygenase FADH2 (EC 1.14.14.9), no gene assigned.
- O2 + 3-4-Dihydroxyphenylacetate => H+ + 2-Hydroxy-5-carboxymethylmuconate-Semialdehyde in the cytosol. 3 4 dihydroxyphenylacetate 2 3 dioxygenase (EC 1.13.11.15), no gene assigned.
- H2O + Nicotinamide adenine dinucleotide + 2-Hydroxy-5-carboxymethylmuconate-Semialdehyde => 2 H+ + Nicotinamide adenine dinucleotide - reduced + 5-Carboxymethyl-2-hydroxymuconate in the cytosol. 4 carboxy 2 hydroxymuconate 6 semialdehyde dehydrogenase (EC 1.2.1.60), no gene assigned.
- 5-Carboxymethyl-2-hydroxymuconate => 5-Carboxy-2-oxohept-3-enedioate in the cytosol. 5 carboxymethyl 2 hydroxymuconate delta isomerase (EC 5.3.3.10), no gene assigned.
- H+ + 5-Carboxy-2-oxohept-3-enedioate => CO2 + 2-Hydroxyhepta-2-4-dienedioate in the cytosol. 5 carboxy 2 oxohept 3 enedioate decarboxylation, encoded by WP_011526903.1.
- H2O + 2-Hydroxyhepta-2-4-dienedioate => 4-Hydroxy-2-ketopimelate in the cytosol. 2hh24dd hydratase, no gene assigned.
- 4-Hydroxy-2-ketopimelate => Pyruvate + Succinic semialdehyde in the cytosol. 4h2kpi Lyase (EC 4.1.2.52), no gene assigned.

Subsystem: 4 hydroxyphenylacetate catabolism